Organism: Pacificispira spongiicola. Proteins placed by automatic annotation (unreviewed entries).

Other members. Genes: menC (HH303_09615, A0A7Y0HEI5)

Pathway: 1,4-dihydroxy-2-naphthoate biosynthesis (quinol/quinone metabolism) in Pacificispira spongiicola.
